Glutathione biosynthesis in Cercopithifilaria johnstoni

Class: Sulfur metabolism. Proteins placed by automatic annotation (unreviewed entries).

Sub-pathway: glutathione from L-cysteine and L-glutamate
Step 1 of 2: glutamate--cysteine ligase (EC 6.3.2.2). Genes: CJOHNSTONI_LOCUS789 (A0A8J2PVV1)
  L-cysteine + L-glutamate + ATP = gamma-L-glutamyl-L-cysteine + ADP + phosphate + H(+) [RHEA:13285]
Step 2 of 2: glutathione synthase (EC 6.3.2.3). Genes: CJOHNSTONI_LOCUS6418 (A0A8J2M6Y5)
  gamma-L-glutamyl-L-cysteine + glycine + ATP = glutathione + ADP + phosphate + H(+) [RHEA:13557]

Not placed at a step:
Other members. Genes: CJOHNSTONI_LOCUS4975 (A0A8J2LUM5)
